Complex: Predicted complex TMBIM1-VSTM1-ZDHHC18
Organism: Homo sapiens
Complex Portal accession: CPX-12227

Components:
1. VSTM1 (V-set and transmembrane domain-containing protein 1, UniProt Q6UX27)
2. TMBIM1 (Protein lifeguard 3, UniProt Q969X1)
3. ZDHHC18 (Palmitoyltransferase ZDHHC18, UniProt Q9NUE0)

hu.MAP: huMAP3_07214.1
Evidence: machine learning method evidence used in automatic assertion (ECO:0008004)